A KEGG organism pathway
Organism: Mycoplasma cottewii (Prokaryotes > Bacteria > Mycoplasmatota > Mycoplasma)
Genes are placed on KEGG's reference pathway by orthology. The organism may not use every step.

[Reactions]
  trans-3-Chloro-2-propene-1-ol => trans-3-Chloroallyl aldehyde. trans-3-Chloro-2-propene-1-ol + NAD+ <=> trans-3-Chloroallyl aldehyde + NADH + H+ (R05233, EC 1.1.1.1). Catalysed by alcohol dehydrogenase, propanol-preferring: adhP (NX779_00125).
  cis-3-Chloro-2-propene-1-ol => cis-3-Chloroallyl aldehyde. cis-3-Chloro-2-propene-1-ol + NAD+ <=> cis-3-Chloroallyl aldehyde + NADH + H+ (R05234, EC 1.1.1.1). Catalysed by alcohol dehydrogenase, propanol-preferring: adhP.

The pathway described above: Chloroalkane and chloroalkene degradation - Mycoplasma cottewii
KEGG pathway mcot00625
Class: Metabolism > Xenobiotics biodegradation and metabolism
